Organism: Actinopolyspora lacussalsi subsp. righensis. Proteins placed by automatic annotation (unreviewed entries).

Sub-pathway: 5-amino-1-(5-phospho-D-ribosyl)imidazole from N(2)-formyl-N(1)-(5-phospho-D-ribosyl)glycinamide
Step 1 of 2: phosphoribosylformylglycinamidine synthase (EC 6.3.5.3). Genes: purL (SAMN04487904_106245, A0A1I7ABW3), purS (SAMN04487904_106247, A0A1I7AC00)
  N(2)-formyl-N(1)-(5-phospho-beta-D-ribosyl)glycinamide + L-glutamine + ATP + H2O = 2-formamido-N(1)-(5-O-phospho-beta-D-ribosyl)acetamidine + L-glutamate + ADP + phosphate + H(+) [RHEA:17129]
Step 1 of 2: phosphoribosylformylglycinamidine synthase (EC 6.3.5.3); glutaminase (EC 3.5.1.2). Genes: purQ (SAMN04487904_106246, A0A1I7AC11)
  N(2)-formyl-N(1)-(5-phospho-beta-D-ribosyl)glycinamide + L-glutamine + ATP + H2O = 2-formamido-N(1)-(5-O-phospho-beta-D-ribosyl)acetamidine + L-glutamate + ADP + phosphate + H(+) [RHEA:17129]
  L-glutamine + H2O = L-glutamate + NH4(+) [RHEA:15889]
Step 2 of 2: phosphoribosylformylglycinamidine cyclo-ligase (EC 6.3.3.1). Genes: purM (SAMN04487904_104355, A0A1I6ZH73)
  2-formamido-N(1)-(5-O-phospho-beta-D-ribosyl)acetamidine + ATP = 5-amino-1-(5-phospho-beta-D-ribosyl)imidazole + ADP + phosphate + H(+) [RHEA:23032]

Sub-pathway: 5-amino-1-(5-phospho-D-ribosyl)imidazole-4-carboxylate from 5-amino-1-(5-phospho-D-ribosyl)imidazole (N5-CAIR route)
Step 1 of 2: 5-(carboxyamino)imidazole ribonucleotide synthase (EC 6.3.4.18). Genes: purK (SAMN04487904_102475, A0A1I6YF03)
  5-amino-1-(5-phospho-beta-D-ribosyl)imidazole + hydrogencarbonate + ATP = 5-carboxyamino-1-(5-phospho-D-ribosyl)imidazole + ADP + phosphate + 2 H(+) [RHEA:19317]
Step 2 of 2: 5-(carboxyamino)imidazole ribonucleotide mutase (EC 5.4.99.18). Genes: purE (SAMN04487904_102481, A0A1I6YFT6)
  5-carboxyamino-1-(5-phospho-D-ribosyl)imidazole + H(+) = 5-amino-1-(5-phospho-D-ribosyl)imidazole-4-carboxylate [RHEA:13193]

Sub-pathway: 5-amino-1-(5-phospho-D-ribosyl)imidazole-4-carboxamide from 5-amino-1-(5-phospho-D-ribosyl)imidazole-4-carboxylate
Step 1 of 2: phosphoribosylaminoimidazolesuccinocarboxamide synthase (EC 6.3.2.6). Genes: purC (SAMN04487904_11333, A0A1I7BWR0)
  5-amino-1-(5-phospho-D-ribosyl)imidazole-4-carboxylate + L-aspartate + ATP = (2S)-2-[5-amino-1-(5-phospho-beta-D-ribosyl)imidazole-4-carboxamido]succinate + ADP + phosphate + 2 H(+) [RHEA:22628]
Step 2 of 2: adenylosuccinate lyase (EC 4.3.2.2). Genes: SAMN04487904_11335 (A0A1I7BWZ7)
  (2S)-2-[5-amino-1-(5-phospho-beta-D-ribosyl)imidazole-4-carboxamido]succinate = 5-amino-1-(5-phospho-beta-D-ribosyl)imidazole-4-carboxamide + fumarate [RHEA:23920]
  N(6)-(1,2-dicarboxyethyl)-AMP = fumarate + AMP [RHEA:16853]

Sub-pathway: IMP from 5-formamido-1-(5-phospho-D-ribosyl)imidazole-4-carboxamide
Step 1 of 1: IMP cyclohydrolase (EC 3.5.4.10); phosphoribosylaminoimidazolecarboxamide formyltransferase (EC 2.1.2.3); phosphoribosylglycinamide formyltransferase 1 (EC 2.1.2.2). Genes: purH (SAMN04487904_10977, A0A1I7B3E7)
  IMP + H2O = 5-formamido-1-(5-phospho-D-ribosyl)imidazole-4-carboxamide [RHEA:18445]
  (6R)-10-formyltetrahydrofolate + 5-amino-1-(5-phospho-beta-D-ribosyl)imidazole-4-carboxamide = 5-formamido-1-(5-phospho-D-ribosyl)imidazole-4-carboxamide + (6S)-5,6,7,8-tetrahydrofolate [RHEA:22192]
  N(1)-(5-phospho-beta-D-ribosyl)glycinamide + (6R)-10-formyltetrahydrofolate = N(2)-formyl-N(1)-(5-phospho-beta-D-ribosyl)glycinamide + (6S)-5,6,7,8-tetrahydrofolate + H(+) [RHEA:15053]

Sub-pathway: N(1)-(5-phospho-D-ribosyl)glycinamide from 5-phospho-alpha-D-ribose 1-diphosphate
Step 1 of 2: amidophosphoribosyltransferase (EC 2.4.2.14). Genes: purF (SAMN04487904_104356, A0A1I6ZH57)
  5-phospho-beta-D-ribosylamine + L-glutamate + diphosphate = 5-phospho-alpha-D-ribose 1-diphosphate + L-glutamine + H2O [RHEA:14905]
Step 2 of 2: phosphoribosylamine--glycine ligase (EC 6.3.4.13). Genes: purD (SAMN04487904_11347, A0A1I7BX37)
  5-phospho-beta-D-ribosylamine + glycine + ATP = N(1)-(5-phospho-beta-D-ribosyl)glycinamide + ADP + phosphate + H(+) [RHEA:17453]

Sub-pathway: formate from 10-formyl-5,6,7,8-tetrahydrofolate
Step 1 of 1: formyltetrahydrofolate deformylase (EC 3.5.1.10). Genes: purU (SAMN04487904_102152, A0A1I6Y2S9)
  (6R)-10-formyltetrahydrofolate + H2O = (6S)-5,6,7,8-tetrahydrofolate + formate + H(+) [RHEA:19833]

Pathway: IMP biosynthesis via de novo pathway (purine metabolism) in Actinopolyspora lacussalsi subsp. righensis.
